Upstream protein: Fgf1
Organism: Mus musculus (translated from human by orthology)
Modification: phosphorylation
Evidence: text mining, prediction, high-throughput screens or automatic expansion of pathway diagrams; not curated as such by hand; the effect may be indirect
Protein name: Fibroblast growth factor 1

Proteins and sites reported downstream:
- Fgfr1: Tyr463 [Reactome]; Tyr583 [Reactome]; Tyr585 [Reactome]; Tyr653 [Reactome]; Tyr654 [Reactome]; Tyr730 [Reactome]; Tyr766 [Reactome]; Tyr776 [Reactome]
- Stat3: Ser727 [REACH, Sparser; PMID 19249349]